Coenzyme A biosynthesis in Mesoplasma corruscae

Class: Cofactor biosynthesis. Proteins placed by automatic annotation (unreviewed entries).

Sub-pathway: CoA from (R)-pantothenate
Step 1 of 5: pantothenate kinase (EC 2.7.1.33). Genes: coaX (MCORR_v1c04500, A0A2S5RHK4)
  (R)-pantothenate + ATP = (R)-4'-phosphopantothenate + ADP + H(+) [RHEA:16373]
Step 4 of 5: pantetheine-phosphate adenylyltransferase (EC 2.7.7.3). Genes: coaD (MCORR_v1c00920, A0A2S5RGJ9)
  (R)-4'-phosphopantetheine + ATP + H(+) = 3'-dephospho-CoA + diphosphate [RHEA:19801]
